Pathway: Lysine biosynthesis - Xanthomonas bundabergensis
KEGG pathway xbn00300
Organism: Xanthomonas bundabergensis (Prokaryotes > Bacteria > other Gammaproteobacteria > Xanthomonas)
Projected from a reference pathway through KEGG orthologs, so not all of it need apply to this organism.
Only part of this genome's gene assignments is listed here.
Class: Metabolism > Amino acid metabolism

[Lysine biosynthesis, succinyl-DAP pathway, aspartate => lysine (module M00016, complete in this genome)]
Step 1: L-Aspartate => 4-Phospho-L-aspartate. ATP + L-Aspartate <=> ADP + 4-Phospho-L-aspartate (R00480, EC 2.7.2.4). Catalysed by bifunctional aspartokinase / homoserine dehydrogenase 1: thrA (AB3X10_12555); bifunctional diaminopimelate decarboxylase / aspartate kinase: AB3X10_07425.
Step 2: 4-Phospho-L-aspartate => L-Aspartate 4-semialdehyde. Reaction R02291.
Step 3: L-Aspartate 4-semialdehyde => (2S,4S)-4-Hydroxy-2,3,4,5-tetrahydrodipicolinate. Reaction R10147.
Step 4: (2S,4S)-4-Hydroxy-2,3,4,5-tetrahydrodipicolinate => 2,3,4,5-Tetrahydrodipicolinate. 2,3,4,5-Tetrahydrodipicolinate + NAD+ + H2O <=> (2S,4S)-4-Hydroxy-2,3,4,5-tetrahydrodipicolinate + NADH + H+ (R04198, EC 1.17.1.8). Catalysed by 4-hydroxy-tetrahydrodipicolinate reductase: dapB (AB3X10_12350). Alternatively: 2,3,4,5-Tetrahydrodipicolinate + NADP+ + H2O <=> (2S,4S)-4-Hydroxy-2,3,4,5-tetrahydrodipicolinate + NADPH + H+ (R04199, EC 1.17.1.8). Catalysed by 4-hydroxy-tetrahydrodipicolinate reductase: dapB.
Step 5: 2,3,4,5-Tetrahydrodipicolinate => N-Succinyl-2-L-amino-6-oxoheptanedioate. Succinyl-CoA + 2,3,4,5-Tetrahydrodipicolinate + H2O <=> CoA + N-Succinyl-2-L-amino-6-oxoheptanedioate (R04365, EC 2.3.1.117). Catalysed by 2,3,4,5-tetrahydropyridine-2,6-dicarboxylate N-succinyltransferase: dapD (AB3X10_08370).
Step 6: N-Succinyl-2-L-amino-6-oxoheptanedioate <=> N-Succinyl-LL-2,6-diaminoheptanedioate. Reaction R04475.
Step 7: N-Succinyl-LL-2,6-diaminoheptanedioate => LL-2,6-Diaminoheptanedioate. N-Succinyl-LL-2,6-diaminoheptanedioate + H2O <=> Succinate + LL-2,6-Diaminoheptanedioate (R02734, EC 3.5.1.18). Catalysed by succinyl-diaminopimelate desuccinylase: dapE (AB3X10_08380).
Step 8: LL-2,6-Diaminoheptanedioate <=> meso-2,6-Diaminoheptanedioate (R02735, EC 5.1.1.7). Catalysed by diaminopimelate epimerase: dapF (AB3X10_03710).
Step 9: meso-2,6-Diaminoheptanedioate => L-Lysine. meso-2,6-Diaminoheptanedioate <=> L-Lysine + CO2 (R00451, EC 4.1.1.20). Catalysed by bifunctional diaminopimelate decarboxylase / aspartate kinase: AB3X10_07425.

[Further reactions]
UDP-N-acetylmuramoyl-L-alanyl-gamma-D-glutamyl-meso-2,6-diaminopimelate => UDP-N-acetylmuramoyl-L-alanyl-D-glutamyl-6-carboxy-L-lysyl-D-alanyl-D-alanine. ATP + UDP-N-acetylmuramoyl-L-alanyl-gamma-D-glutamyl-meso-2,6-diaminopimelate + D-Alanyl-D-alanine <=> ADP + Orthophosphate + UDP-N-acetylmuramoyl-L-alanyl-D-glutamyl-6-carboxy-L-lysyl-D-alanyl-D-alanine (R04617, EC 6.3.2.10). Catalysed by UDP-N-acetylmuramoyl-tripeptide--D-alanyl-D-alanine ligase: murF (AB3X10_18535).
L-Homoserine <=> L-Aspartate 4-semialdehyde. L-Homoserine + NAD+ <=> L-Aspartate 4-semialdehyde + NADH + H+ (R01773, EC 1.1.1.3). Catalysed by bifunctional aspartokinase / homoserine dehydrogenase 1: thrA.
L-Homoserine <=> L-Aspartate 4-semialdehyde. L-Homoserine + NADP+ <=> L-Aspartate 4-semialdehyde + NADPH + H+ (R01775, EC 1.1.1.3). Catalysed by bifunctional aspartokinase / homoserine dehydrogenase 1: thrA.

[Modules complete in this genome]
Lysine biosynthesis, succinyl-DAP pathway, aspartate => lysine (M00016)
